Organism: Xanthomarina spongicola. Proteins placed by automatic annotation (unreviewed entries).

Sub-pathway: (S)-malate from fumarate
Step 1 of 1: fumarate hydratase (EC 4.2.1.2). Genes: fumC (LX78_01112, A0A316DQC0)
  (S)-malate = fumarate + H2O [RHEA:12460]

Sub-pathway: isocitrate from oxaloacetate
Step 1 of 2: citrate synthase (unknown stereospecificity) (EC 2.3.3.16); citrate (Si)-synthase (EC 2.3.3.1). Genes: LX78_01775 (A0A316DMB1)
  oxaloacetate + acetyl-CoA + H2O = citrate + CoA + H(+) [RHEA:16845]
Step 2 of 2: aconitate hydratase (EC 4.2.1.3). Genes: LX78_02395 (A0A316DK00)
  citrate = D-threo-isocitrate [RHEA:10336]

Sub-pathway: succinate from succinyl-CoA (ligase route)
Step 1 of 1: succinate--CoA ligase (ADP-forming) (EC 6.2.1.5); succinate--CoA ligase (GDP-forming) (EC 6.2.1.4). Genes: sucC (LX78_02537, A0A316DJE2), sucD (LX78_01292, A0A316DR59)
  succinate + ATP + CoA = succinyl-CoA + ADP + phosphate [RHEA:17661]
  GTP + succinate + CoA = succinyl-CoA + GDP + phosphate [RHEA:22120]

Pathway: tricarboxylic acid cycle (carbohydrate metabolism) in Xanthomarina spongicola.
